Organism: Chromobacterium violaceum ATCC 12472, genome GCF_000007705.1 (Betaproteobacteria); 5 of 7 orthologous groups of one pathway present.

- NrdD, Anaerobic ribonucleoside-triphosphate reductase (COG1328; EC 1.1.98.6): CV_RS11190 (WP_043596108.1, 948 aa), CV_RS11790 (WP_011135959.1, 712 aa)
  a ribonucleoside 5'-triphosphate + formate + H(+) = a 2'-deoxyribonucleoside 5'-triphosphate + CO2 + H2O
- Dcd, dCTP deaminase (COG0717; EC 3.5.4.13): CV_RS17590 (WP_011137101.1, 190 aa)
  dCTP + H2O + H(+) = dUTP + NH4(+)
- Dut, dUTP pyrophosphatase (dUTPase) (COG0756; EC 3.6.1.23): CV_RS15115 (WP_011136628.1, 150 aa)
  dUTP + H2O = dUMP + diphosphate + H(+)
- ThyA, Thymidylate synthase (COG0207; EC 2.1.1.45): CV_RS05065 (WP_011134582.1, 264 aa)
  dUMP + (6R)-5,10-methylene-5,6,7,8-tetrahydrofolate = 7,8-dihydrofolate + dTMP
- Tmk, Thymidylate kinase (COG0125; EC 2.7.4.9): CV_RS18420 (WP_011137270.1, 212 aa)
  dTMP + ATP = dTDP + ADP
Not found in this genome: Dut2 (COG4508), ThyX (COG1351)

Pathway or system: Thymidylate biosynthesis.
